Cell Envelope Biosynthesis in Anaerococcus provencensis 9402080
Subsystem of EMBL GEMs Anaerococcus provencensis 9402080, a genome-scale metabolic model of Anaerococcus provencensis 9402080. It holds 73 reactions and 25 genes.
The model file names no subsystems; reactions are grouped by the subsystem or pathway that their identifiers have in BiGG, VMH, KEGG or MetaCyc, so a group may be only a fragment of its pathway.

- Acetoacetyl-ACP + H+ + NADPH <-> (3R)-3-Hydroxyacyl-[acyl-carrier protein] + NADP+ in the cytosol. 3-oxoacyl-[acyl-carrier-protein] reductase (n-C4:0) (EC 1.1.1.100), encoded by WP_044565713.1 or WP_044565723.1.
- (3R)-3-Hydroxyacyl-[acyl-carrier protein] -> But-2-enoyl-[acyl-carrier protein] + H2O in the cytosol. 3-hydroxyacyl-[acyl-carrier-protein] dehydratase (n-C4:0) (EC 4.2.1.58), no gene assigned.
- But-2-enoyl-[acyl-carrier protein] + H+ + NADH -> Butyryl-ACP (n-C4:0ACP) + NAD+ in the cytosol. Enoyl-[acyl-carrier-protein] reductase (NADH) (n-C4:0) (EC 2.3.1.-), encoded by WP_044565041.1.
- Butyryl-ACP (n-C4:0ACP) + H+ + Malonyl-[acyl-carrier protein] -> 3-Oxohexanoyl-[acyl-carrier protein] + Acyl carrier protein + CO2 in the cytosol. 3-oxoacyl-[acyl-carrier-protein] synthase (n-C6:0) (EC 2.3.1.86), no gene assigned.
- 3-Oxohexanoyl-[acyl-carrier protein] + H+ + NADPH <-> (R)-3-Hydroxyhexanoyl-[acyl-carrier protein] + NADP+ in the cytosol. 3-oxoacyl-[acyl-carrier-protein] reductase (n-C6:0) (EC 2.3.1.86), encoded by WP_044565713.1 or WP_044565723.1.
- (R)-3-Hydroxyhexanoyl-[acyl-carrier protein] -> H2O + Trans-Hex-2-enoyl-[acyl-carrier protein] in the cytosol. 3-hydroxyacyl-[acyl-carrier-protein] dehydratase (n-C6:0) (EC 4.2.1.59), no gene assigned.
- H+ + NADH + Trans-Hex-2-enoyl-[acyl-carrier protein] -> Hexanoyl-ACP (n-C6:0ACP) + NAD+ in the cytosol. Enoyl-[acyl-carrier-protein] reductase (NADH) (n-C6:0) (EC 2.3.1.-), encoded by WP_044565041.1.
- H+ + Hexanoyl-ACP (n-C6:0ACP) + Malonyl-[acyl-carrier protein] -> 3-Oxooctanoyl-[acyl-carrier protein] + Acyl carrier protein + CO2 in the cytosol. 3-oxoacyl-[acyl-carrier-protein] synthase (n-C8:0) (EC 2.3.1.86), no gene assigned.
- 3-Oxooctanoyl-[acyl-carrier protein] + H+ + NADPH <-> (R)-3-Hydroxyoctanoyl-[acyl-carrier protein] + NADP+ in the cytosol. 3-oxoacyl-[acyl-carrier-protein] reductase (n-C8:0) (EC 2.3.1.86), encoded by WP_044565713.1 or WP_044565723.1.
- (R)-3-Hydroxyoctanoyl-[acyl-carrier protein] -> H2O + Trans-Oct-2-enoyl-[acyl-carrier protein] in the cytosol. 3-hydroxyacyl-[acyl-carrier-protein] dehydratase (n-C8:0) (EC 4.2.1.59), no gene assigned.
- H+ + NADH + Trans-Oct-2-enoyl-[acyl-carrier protein] -> NAD+ + Octanoyl-ACP (n-C8:0ACP) in the cytosol. Enoyl-[acyl-carrier-protein] reductase (NADH) (n-C8:0) (EC 2.3.1.-), encoded by WP_044565041.1.
- H+ + Malonyl-[acyl-carrier protein] + Octanoyl-ACP (n-C8:0ACP) -> 3-Oxodecanoyl-[acyl-carrier protein] + Acyl carrier protein + CO2 in the cytosol. 3-oxoacyl-[acyl-carrier-protein] synthase (n-C10:0) (EC 2.3.1.86), no gene assigned.
- 3-Oxodecanoyl-[acyl-carrier protein] + H+ + NADPH <-> (R)-3-Hydroxydecanoyl-[acyl-carrier protein] + NADP+ in the cytosol. 3-oxoacyl-[acyl-carrier-protein] reductase (n-C10:0) (EC 2.3.1.86), encoded by WP_044565713.1 or WP_044565723.1.
- (R)-3-Hydroxydecanoyl-[acyl-carrier protein] -> H2O + Trans-Dec-2-enoyl-[acyl-carrier protein] in the cytosol. 3-hydroxyacyl-[acyl-carrier-protein] dehydratase (n-C10:0) (EC 4.2.1.59), no gene assigned.
- H+ + NADH + Trans-Dec-2-enoyl-[acyl-carrier protein] -> Decanoyl-ACP (n-C10:0ACP) + NAD+ in the cytosol. Enoyl-[acyl-carrier-protein] reductase (NADH) (n-C10:0) (EC 2.3.1.-), encoded by WP_044565041.1.
- Decanoyl-ACP (n-C10:0ACP) + H+ + Malonyl-[acyl-carrier protein] -> 3-Oxododecanoyl-[acyl-carrier protein] + Acyl carrier protein + CO2 in the cytosol. 3-oxoacyl-[acyl-carrier-protein] synthase (n-C12:0) (EC 2.3.1.86), no gene assigned.
- 3-Oxododecanoyl-[acyl-carrier protein] + H+ + NADPH <-> (R)-3-Hydroxydodecanoyl-[acyl-carrier protein] + NADP+ in the cytosol. 3-oxoacyl-[acyl-carrier-protein] reductase (n-C12:0) (EC 2.3.1.86), encoded by WP_044565713.1 or WP_044565723.1.
- (R)-3-Hydroxydodecanoyl-[acyl-carrier protein] -> H2O + Trans-Dodec-2-enoyl-[acyl-carrier protein] in the cytosol. 3-hydroxyacyl-[acyl-carrier-protein] dehydratase (n-C12:0) (EC 4.2.1.59), no gene assigned.
- H+ + NADH + Trans-Dodec-2-enoyl-[acyl-carrier protein] -> Dodecanoyl-ACP (n-C12:0ACP) + NAD+ in the cytosol. Enoyl-[acyl-carrier-protein] reductase (NADH) (n-C12:0) (EC 2.3.1.-), encoded by WP_044565041.1.
- Dodecanoyl-ACP (n-C12:0ACP) + H+ + Malonyl-[acyl-carrier protein] -> 3-Oxotetradecanoyl-[acyl-carrier protein] + Acyl carrier protein + CO2 in the cytosol. 3-oxoacyl-[acyl-carrier-protein] synthase (n-C14:0) (EC 2.3.1.86), no gene assigned.
- 3-Oxotetradecanoyl-[acyl-carrier protein] + H+ + NADPH <-> (R)-3-Hydroxytetradecanoyl-[acyl-carrier protein] + NADP+ in the cytosol. 3-oxoacyl-[acyl-carrier-protein] reductase (n-C14:0) (EC 2.3.1.86), encoded by WP_044565713.1 or WP_044565723.1.
- (R)-3-Hydroxytetradecanoyl-[acyl-carrier protein] -> H2O + Trans-Tetradec-2-enoyl-[acyl-carrier protein] in the cytosol. 3-hydroxyacyl-[acyl-carrier-protein] dehydratase (n-C14:0) (EC 4.2.1.59), no gene assigned.
- H+ + NADH + Trans-Tetradec-2-enoyl-[acyl-carrier protein] -> Myristoyl-ACP (n-C14:0ACP) + NAD+ in the cytosol. Enoyl-[acyl-carrier-protein] reductase (NADH) (n-C14:0) (EC 2.3.1.-), encoded by WP_044565041.1.
- H+ + Malonyl-[acyl-carrier protein] + Myristoyl-ACP (n-C14:0ACP) -> 3-Oxohexadecanoyl-[acyl-carrier protein] + Acyl carrier protein + CO2 in the cytosol. 3-oxoacyl-[acyl-carrier-protein] synthase (n-C16:0) (EC 2.3.1.86), no gene assigned.
- 3-Oxohexadecanoyl-[acyl-carrier protein] + H+ + NADPH <-> R-3-hydroxypalmitoyl-[acyl-carrier protein] + NADP+ in the cytosol. 3-oxoacyl-[acyl-carrier-protein] reductase (n-C16:0) (EC 2.3.1.86), encoded by WP_044565713.1 or WP_044565723.1.
- R-3-hydroxypalmitoyl-[acyl-carrier protein] -> H2O + Trans-Hexadec-2-enoyl-[acyl-carrier protein] in the cytosol. 3-hydroxyacyl-[acyl-carrier-protein] dehydratase (n-C16:0) (EC 4.2.1.59), no gene assigned.
- H+ + NADH + Trans-Hexadec-2-enoyl-[acyl-carrier protein] -> NAD+ + Palmitoyl-ACP (n-C16:0ACP) in the cytosol. Enoyl-[acyl-carrier-protein] reductase (NADH) (n-C16:0) (EC 1.3.1.9), encoded by WP_044565041.1.
- H+ + Malonyl-[acyl-carrier protein] + Palmitoyl-ACP (n-C16:0ACP) -> 3-Oxooctadecanoyl-[acyl-carrier protein] + Acyl carrier protein + CO2 in the cytosol. 3-oxoacyl-[acyl-carrier-protein] synthase (n-C18:0) (EC 2.3.1.41), no gene assigned.
- 3-Oxooctadecanoyl-[acyl-carrier protein] + H+ + NADPH <-> (R)-3-Hydroxyoctadecanoyl-[acyl-carrier protein] + NADP+ in the cytosol. 3-oxoacyl-[acyl-carrier-protein] reductase (n-C18:0) (EC 1.1.1.100), encoded by WP_044565713.1 or WP_044565723.1.
- (R)-3-Hydroxyoctadecanoyl-[acyl-carrier protein] -> H2O + Trans-octadec-2-enoyl-[acyl-carrier protein] in the cytosol. 3-hydroxyacyl-[acyl-carrier-protein] dehydratase (n-C18:0) (EC 4.2.1.61), no gene assigned.
- H+ + NADH + Trans-octadec-2-enoyl-[acyl-carrier protein] -> NAD+ + Octadecanoyl-ACP (n-C18:0ACP) in the cytosol. Enoyl-[acyl-carrier-protein] reductase (NADH) (n-C18:0) (EC 1.3.1.9), encoded by WP_044565041.1.
- H+ + Cis-hexadec-9-enoyl-[acyl-carrier protein] (n-C16:1) + Malonyl-[acyl-carrier protein] -> 3-oxo-cis-vacc-11-enoyl-[acyl-carrier protein] + Acyl carrier protein + CO2 in the cytosol. 3-oxoacyl-[acyl-carrier-protein] synthase (n-C18:1) (EC 2.3.1.179), no gene assigned.
- 3-oxo-cis-vacc-11-enoyl-[acyl-carrier protein] + H+ + NADPH -> (R)-3-hydroxy-cis-vacc-11-enoyl-[acyl-carrier protein] + NADP+ in the cytosol. 3-oxoacyl-[acyl-carrier-protein] reductase (n-C18:1) (EC 1.1.1.100), encoded by WP_044565713.1 or WP_044565723.1.
- (R)-3-hydroxy-cis-vacc-11-enoyl-[acyl-carrier protein] -> H2O + Trans-3-cis-11-vacceoyl-[acyl-carrier protein] in the cytosol. 3-hydroxyacyl-[acyl-carrier-protein] dehydratase (n-C18:1) (EC 4.2.1.61), no gene assigned.
- H+ + NADH + Trans-3-cis-11-vacceoyl-[acyl-carrier protein] -> NAD+ + Cis-octadec-11-enoyl-[acyl-carrier protein] (n-C18:1) in the cytosol. Enoyl-[acyl-carrier-protein] reductase (NADH) (n-C18:1) (EC 1.3.1.9), encoded by WP_044565041.1.
- 2 D-Alanine + ATP <-> ADP + D-Alanyl-D-alanine + H+ + Phosphate in the cytosol. D-alanine-D-alanine ligase (reversible) (EC 6.3.2.4), encoded by WP_044567680.1.
- D-Alanyl-D-alanine + ATP + UDP-N-acetylmuramoyl-L-alanyl-D-gamma-glutamyl-meso-2,6-diaminopimelate -> ADP + H+ + Phosphate + UDP-N-acetylmuramoyl-L-alanyl-D-glutamyl-meso-2,6-diaminopimeloyl-D-alanyl-D-alanine in the cytosol. UDP-N-acetylmuramoyl-L-alanyl-D-glutamyl-meso-2,6-diaminopimeloyl-D-alanyl-D-alanine synthetase (EC 6.3.2.10), encoded by WP_044567677.1.
- Undecaprenyl phosphate + UDP-N-acetylmuramoyl-L-alanyl-D-glutamyl-meso-2,6-diaminopimeloyl-D-alanyl-D-alanine -> Undecaprenyl-diphospho-N-acetylmuramoyl-L-alanyl-D-glutamyl-meso-2,6-diaminopimeloyl-D-alanyl-D-alanine + UMP in the cytosol. Phospho-N-acetylmuramoyl-pentapeptide-transferase (meso-2,6-diaminopimelate) (EC 2.7.8.13), encoded by WP_044565020.1.
- UDP-N-acetyl-D-glucosamine + Undecaprenyl-diphospho-N-acetylmuramoyl-L-alanyl-D-glutamyl-meso-2,6-diaminopimeloyl-D-alanyl-D-alanine -> H+ + Undecaprenyl-diphospho-N-acetylmuramoyl-(N-acetylglucosamine)-L-ala-D-glu-meso-2,6-diaminopimeloyl-D-ala-D-ala + UDP in the cytosol. UDP-N-acetylglucosamine-N-acetylmuramyl-(pentapeptide)pyrophosphoryl-undecaprenol N-acetylglucosamine transferase (EC 2.4.1.227), encoded by WP_044565022.1.
- H2O + Octanoyl-CoA (n-C8:0CoA) -> CoA + H+ + Octanoate (n-C8:0) in the cytosol. Fatty-acid-CoA thioesterase (octanoate), no gene assigned.
- ATP [cytosol] + CoA [cytosol] + Dodecanoate (n-C12:0) [periplasm] + H+ [periplasm] -> AMP [cytosol] + Dodecanoyl-CoA (n-C12:0CoA) [cytosol] + H+ [cytosol] + Diphosphate [cytosol]. Fatty-acid-CoA ligase (dodecanoate transport via vectoral Co-A coupling), encoded by WP_081498006.1.
- ATP [cytosol] + CoA [cytosol] + H+ [periplasm] + Tetradecanoate (n-C14:0) [periplasm] -> AMP [cytosol] + H+ [cytosol] + Diphosphate [cytosol] + Tetradecanoyl-CoA (n-C14:0CoA) [cytosol]. Fatty-acid-CoA ligase (tetradecanoate transport via vectoral Co-A coupling), encoded by WP_081498006.1.
- ATP [cytosol] + CoA [cytosol] + H+ [periplasm] + Tetradecenoate (n-C14:1) [periplasm] -> AMP [cytosol] + H+ [cytosol] + Diphosphate [cytosol] + Tetradecenoyl-CoA (n-C14:1CoA) [cytosol]. Fatty-acid-CoA ligase (tetradecenoate transport via vectoral Co-A coupling), encoded by WP_081498006.1.
- ATP [cytosol] + CoA [cytosol] + H+ [periplasm] + Hexadecanoate (n-C16:0) [periplasm] -> AMP [cytosol] + H+ [cytosol] + Palmitoyl-CoA (n-C16:0CoA) [cytosol] + Diphosphate [cytosol]. Fatty-acid-CoA ligase (hexadecanoate transport via vectoral Co-A coupling), encoded by WP_081498006.1.
- ATP [cytosol] + CoA [cytosol] + H+ [periplasm] + Hexadecenoate (n-C16:1) [periplasm] -> AMP [cytosol] + H+ [cytosol] + Hexadecenoyl-CoA (n-C16:1CoA) [cytosol] + Diphosphate [cytosol]. Fatty-acid-CoA ligase (hexadecenoate transport via vectoral Co-A coupling), encoded by WP_081498006.1.
- ATP [cytosol] + CoA [cytosol] + H+ [periplasm] + Octadecanoate (n-C18:0) [periplasm] -> AMP [cytosol] + H+ [cytosol] + Diphosphate [cytosol] + Stearoyl-CoA (n-C18:0CoA) [cytosol]. Fatty-acid-CoA ligase (octadecanoate transport via vectoral Co-A coupling), encoded by WP_081498006.1.
- ATP [cytosol] + CoA [cytosol] + H+ [periplasm] + Octadecenoate (n-C18:1) [periplasm] -> AMP [cytosol] + H+ [cytosol] + Octadecenoyl-CoA (n-C18:1CoA) [cytosol] + Diphosphate [cytosol]. Fatty-acid-CoA ligase (octadecenoate transport via vectoral Co-A coupling), encoded by WP_081498006.1.
- ATP [cytosol] + CoA [cytosol] + H+ [periplasm] + Hexanoate (n-C6:0) [periplasm] -> AMP [cytosol] + H+ [cytosol] + Hexanoyl-CoA (n-C6:0CoA) [cytosol] + Diphosphate [cytosol]. Fatty-acid-CoA ligase (hexanoate transport via vectoral Co-A coupling), encoded by WP_081498006.1.
- H2O + Hexanoyl-CoA (n-C6:0CoA) -> CoA + H+ + Hexanoate (n-C6:0) in the cytosol. Fatty-acid-CoA thioesterase (hexanoate), no gene assigned.
- Acetyl-CoA + D-Glucosamine 1-phosphate -> N-Acetyl-D-glucosamine 1-phosphate + CoA + H+ in the cytosol. Glucosamine-1-phosphate N-acetyltransferase (EC 2.3.1.157), encoded by WP_044566188.1.
- N-Acetyl-D-glucosamine 1-phosphate + H+ + UTP -> Diphosphate + UDP-N-acetyl-D-glucosamine in the cytosol. UDP-N-acetylglucosamine diphosphorylase (EC 2.7.7.23), encoded by WP_044566188.1.
- Phosphoenolpyruvate + UDP-N-acetyl-D-glucosamine -> Phosphate + UDP-N-acetyl-3-O-(1-carboxyvinyl)-D-glucosamine in the cytosol. UDP-N-acetylglucosamine 1-carboxyvinyltransferase (EC 2.5.1.7), encoded by WP_044566131.1.
- H+ + NADPH + UDP-N-acetyl-3-O-(1-carboxyvinyl)-D-glucosamine -> NADP+ + UDP-N-acetylmuramate in the cytosol. UDP-N-acetylenolpyruvoylglucosamine reductase (EC 1.3.1.98), encoded by WP_044565529.1.
- L-Alanine + ATP + UDP-N-acetylmuramate -> ADP + H+ + Phosphate + UDP-N-acetylmuramoyl-L-alanine in the cytosol. UDP-N-acetylmuramoyl-L-alanine synthetase (EC 6.3.2.8), encoded by WP_044566185.1.
- ATP + D-Glutamate + UDP-N-acetylmuramoyl-L-alanine -> ADP + H+ + Phosphate + UDP-N-acetylmuramoyl-L-alanyl-D-glutamate in the cytosol. UDP-N-acetylmuramoyl-L-alanyl-D-glutamate synthetase (EC 6.3.2.9), encoded by WP_044565021.1.
- Meso-2,6-Diaminoheptanedioate + ATP + UDP-N-acetylmuramoyl-L-alanyl-D-glutamate -> ADP + H+ + Phosphate + UDP-N-acetylmuramoyl-L-alanyl-D-gamma-glutamyl-meso-2,6-diaminopimelate in the cytosol. UDP-N-acetylmuramoyl-L-alanyl-D-glutamyl-meso-2,6-diaminopimelate synthetase (EC 6.3.2.13), encoded by WP_044566174.1 or WP_044566746.1.
- D-Fructose 6-phosphate + L-Glutamine -> D-Glucosamine 6-phosphate + L-Glutamate in the cytosol. Glutamine-fructose-6-phosphate transaminase (EC 2.6.1.16), encoded by WP_044565209.1 or WP_044565996.1.
- D-Glucosamine 1-phosphate <-> D-Glucosamine 6-phosphate in the cytosol. Phosphoglucosamine mutase (EC 5.4.2.10), encoded by WP_044566327.1.
- D-Glutamate <-> L-Glutamate in the cytosol. Glutamate racemase (EC 5.1.1.3), encoded by WP_044567469.1.
- H2O + Two linked disacharide pentapeptide and tripeptide murein units (uncrosslinked, middle of chain) -> D-Alanine + Two linked disacharide tetrapeptide and tripeptide murein units (uncrosslinked, middle of chain) in the extracellular space. Murein D,D-carboxypeptidase (murein5p3p) (periplasm) (EC 3.4.16.4), encoded by WP_044565853.1 or WP_044565952.1.
- 2 Undecaprenyl-diphospho-N-acetylmuramoyl-(N-acetylglucosamine)-L-ala-D-glu-meso-2,6-diaminopimeloyl-D-ala-D-ala -> 2 H+ + Two linked disacharide pentapeptide murein units (uncrosslinked, middle of chain) + 2 Undecaprenyl diphosphate in the extracellular space. Murein polymerizing transglycosylase, encoded by WP_044565013.1.
- Two linked disacharide pentapeptide murein units (uncrosslinked, middle of chain) -> D-Alanine + Two disacharide linked murein units, pentapeptide crosslinked tetrapeptide (A2pm->D-ala) (middle of chain) in the extracellular space. Murein crosslinking transpeptidase 1A:(A2pm->D-ala) (periplasm), encoded by WP_044565013.1.
- H2O + Two disacharide linked murein units, pentapeptide crosslinked tetrapeptide (A2pm->D-ala) (middle of chain) -> D-Alanine + Two disacharide linked murein units, tetrapeptide corsslinked tetrapeptide (A2pm->D-ala) (middle of chain) in the extracellular space. Murein D,D-carboxypeptidase (murein5px4p) (periplasm) (EC 3.4.16.4), encoded by WP_044565853.1 or WP_044565952.1.
- Two linked disacharide pentapeptide murein units (uncrosslinked, middle of chain) -> D-Alanyl-D-alanine + Two disacharide linked murein units, pentapeptide corsslinked tripeptide (A2pm->A2pm) (middle of chain) in the extracellular space. Murein crosslinking transpeptidase 1B:(A2pm->A2pm) (periplasm), encoded by WP_044565013.1.
- H2O + Two linked disacharide pentapeptide murein units (uncrosslinked, middle of chain) -> D-Alanine + Two linked disacharide pentapeptide and tetrapeptide murein units (uncrosslinked, middle of chain) in the extracellular space. Murein D,D-carboxypeptidase (murein5p5p) (periplasm) (EC 3.4.16.4), encoded by WP_044565853.1 or WP_044565952.1.
- H2O + Two linked disacharide pentapeptide and tetrapeptide murein units (uncrosslinked, middle of chain) -> D-Alanine + Two linked disacharide tetrapeptide murein units (uncrosslinked, middle of chain) in the extracellular space. Murein D,D-carboxypeptidase (murein5p4p) (periplasm) (EC 3.4.16.4), encoded by WP_044565853.1 or WP_044565952.1.
- Two linked disacharide pentapeptide murein units (uncrosslinked, middle of chain) + Undecaprenyl-diphospho-N-acetylmuramoyl-(N-acetylglucosamine)-L-ala-D-glu-meso-2,6-diaminopimeloyl-D-ala-D-ala -> H+ + Three linked disacharide pentapeptide murein units (uncrosslinked, middle of chain) + Undecaprenyl diphosphate in the extracellular space. Murein polymerizing transglycosylase 2 (three linked units), encoded by WP_044565013.1.
- Three linked disacharide pentapeptide murein units (uncrosslinked, middle of chain) -> 2 D-Alanine + Three disacharide linked murein units (pentapeptide crosslinked tetrapeptide (A2pm->D-ala) tetrapeptide corsslinked tetrapeptide (A2pm->D-ala)) (middle of chain) in the extracellular space. Murein crosslinking transpeptidase 1A:(A2pm->D-ala) (periplasm), encoded by WP_044565013.1.
- H2O + Three disacharide linked murein units (pentapeptide crosslinked tetrapeptide (A2pm->D-ala) tetrapeptide corsslinked tetrapeptide (A2pm->D-ala)) (middle of chain) -> D-Alanine + Three disacharide linked murein units (tetrapeptide crosslinked tetrapeptide (A2pm->D-ala) & tetrapeptide corsslinked tetrapeptide (A2pm->D-ala)) (middle of chain) in the extracellular space. Murein D,D-carboxypeptidase (murein5px4px4p) (periplasm) (EC 3.4.16.4), encoded by WP_044565853.1 or WP_044565952.1.
- H2O + Undecaprenyl diphosphate -> H+ + Phosphate + Undecaprenyl phosphate in the extracellular space. Undecaprenyl-diphosphatase (periplasm), encoded by WP_044566664.1.
- DTDP-4-dehydro-6-deoxy-L-mannose + H+ + NADPH -> DTDP-L-rhamnose + NADP+ in the cytosol. DTDP-4-dehydrorhamnose reductase (EC 1.1.1.133), encoded by WP_044567488.1.
- H2O + Undecaprenyl diphosphate -> H+ + Phosphate + Undecaprenyl phosphate in the cytosol. Undecaprenyl-diphosphatase, encoded by WP_044566664.1.
- H2O + 2 NAD+ + UDPglucose -> 3 H+ + 2 NADH + UDP-D-glucuronate in the cytosol. UDPglucose 6-dehydrogenase (EC 1.1.1.22), encoded by WP_044567768.1.